Glycerophospholipid metabolism - Strawberry lethal yellows phytoplasma (CPA)
KEGG pathway nzs00564
Organism: Strawberry lethal yellows phytoplasma (CPA) (Prokaryotes > Bacteria > Mycoplasmatota > Phytoplasma)
Genes are placed on KEGG's reference pathway by orthology. The organism may not use every step.
Class: Metabolism > Lipid metabolism

Phosphatidylethanolamine (PE) biosynthesis, PA => PS => PE (module M00093, complete in this genome):
1) Phosphatidate => CDP-diacylglycerol. CTP + Phosphatidate <=> Diphosphate + CDP-diacylglycerol (R01799, EC 2.7.7.41). Catalysed by phosphatidate cytidylyltransferase: cdsA (SLY_0304).
2) CDP-diacylglycerol => Phosphatidylserine. CDP-diacylglycerol + L-Serine <=> CMP + Phosphatidylserine (R01800, EC 2.7.8.8). Catalysed by CDP-diacylglycerol---serine O-phosphatidyltransferase: pssA (SLY_0436).
3) Phosphatidylserine => Phosphatidylethanolamine. Phosphatidylserine <=> Phosphatidylethanolamine + CO2 (R02055, EC 4.1.1.65). Catalysed by phosphatidylserine decarboxylase: psd2 (SLY_0437).

Further reactions:
  sn-Glycerol 3-phosphate <=> Glycerone phosphate. sn-Glycerol 3-phosphate + NAD+ <=> Glycerone phosphate + NADH + H+ (R00842, EC 1.1.1.94). Catalysed by glycerol-3-phosphate dehydrogenase (NAD(P)+): gpsA (SLY_0499).
  1-Acyl-sn-glycerol 3-phosphate => Phosphatidate. Phosphatidate + CoA <=> 1-Acyl-sn-glycerol 3-phosphate + Acyl-CoA (R02241, EC 2.3.1.51). Catalysed by 1-acyl-sn-glycerol-3-phosphate acyltransferase: plsC (SLY_0095).
  sn-Glycerol 3-phosphate <=> Glycerone phosphate. sn-Glycerol 3-phosphate + NADP+ <=> Glycerone phosphate + NADPH + H+ (R00844, EC 1.1.1.94). Catalysed by glycerol-3-phosphate dehydrogenase (NAD(P)+): gpsA.
  sn-Glycerol 3-phosphate => 1-Acyl-sn-glycerol 3-phosphate. Acyl phosphate + sn-Glycerol 3-phosphate <=> 1-Acyl-sn-glycerol 3-phosphate + Orthophosphate (R12241, EC 2.3.1.275). Catalysed by acyl phosphate:glycerol-3-phosphate acyltransferase: ygiH (SLY_0138).
  CDP-diacylglycerol => Phosphatidylglycerophosphate. CDP-diacylglycerol + sn-Glycerol 3-phosphate <=> CMP + Phosphatidylglycerophosphate (R01801, EC 2.7.8.5). Catalysed by CDP-diacylglycerol---glycerol-3-phosphate 3-phosphatidyltransferase: pgsA (SLY_1052).
  Phosphatidylglycerophosphate => Phosphatidylglycerol. Phosphatidylglycerophosphate + H2O <=> Phosphatidylglycerol + Orthophosphate (R02029, EC 3.1.3.27). Catalysed by phosphatidylglycerophosphatase: yqeG (SLY_0291).

Modules complete in this genome:
  Phosphatidylethanolamine (PE) biosynthesis, PA => PS => PE (M00093)
